Heme O biosynthesis in Dyadobacter soli

Class: Porphyrin-containing compound metabolism. Proteins placed by automatic annotation (unreviewed entries).

Sub-pathway: heme O from protoheme
Step 1 of 1: heme o synthase (EC 2.5.1.141). Genes: ctaB (SAMN04487996_106329, A0A1G7FAY2)
  heme b + (2E,6E)-farnesyl diphosphate + H2O = Fe(II)-heme o + diphosphate [RHEA:28070]
